Organism: Arabidopsis thaliana

Ligands in cell-cell communication lists:
GH9B5: listed by PlantPhoneDB; from STRING
scpl10: listed by PlantPhoneDB; from STRING

Receptor: AT3G06035